16bestgem Fucus serratus MALE: noradrenaline and adrenaline degradation
Organism: Fucus serratus
4 reactions and 4 genes.

1. S-Adenosyl-L-methionine:catechol O-methyltransferase
   S-adenosyl-L-methionine + (R)-noradrenaline → normetanephrine + S-adenosyl-L-homocysteine + H+  (cytosol)
   Genes: (F_serratus_M_contig613_16887_1 and F_serratus_M_contig613_16886_1 and F_serratus_M_contig1795_4917_1 and F_serratus_M_contig613_16888_1) or (F_serratus_M_contig1795_4917_1) or (F_serratus_M_contig613_16887_1 and F_serratus_M_contig613_16888_1) or (F_serratus_M_contig613_16886_1)

2. S-Adenosyl-L-methionine:catechol O-methyltransferase
   S-adenosyl-L-methionine + (R)-adrenaline → metanephrine + S-adenosyl-L-homocysteine + H+  (cytosol)
   Genes: (F_serratus_M_contig1795_4917_1) or (F_serratus_M_contig613_16887_1 and F_serratus_M_contig613_16888_1) or (F_serratus_M_contig613_16886_1) or (F_serratus_M_contig613_16887_1 and F_serratus_M_contig613_16886_1 and F_serratus_M_contig1795_4917_1 and F_serratus_M_contig613_16888_1)

3. 3,4-dihydroxyphenylglycol O-methyltransferase
   S-adenosyl-L-methionine + 3,4-dihydroxyphenylglycol → 3-methoxy-4-hydroxyphenylglycol + S-adenosyl-L-homocysteine + H+  (cytosol)
   Genes: (F_serratus_M_contig613_16887_1 and F_serratus_M_contig613_16886_1 and F_serratus_M_contig1795_4917_1 and F_serratus_M_contig613_16888_1) or (F_serratus_M_contig1795_4917_1) or (F_serratus_M_contig613_16887_1 and F_serratus_M_contig613_16888_1) or (F_serratus_M_contig613_16886_1)

4. 3,4-dihydroxymandelate O-methyltransferase
   S-adenosyl-L-methionine + 3,4-dihydroxymandelate → vanillylmandelate + S-adenosyl-L-homocysteine + H+  (cytosol)
   Genes: (F_serratus_M_contig613_16887_1 and F_serratus_M_contig613_16886_1 and F_serratus_M_contig1795_4917_1 and F_serratus_M_contig613_16888_1) or (F_serratus_M_contig1795_4917_1) or (F_serratus_M_contig613_16887_1 and F_serratus_M_contig613_16888_1) or (F_serratus_M_contig613_16886_1)